Sphingolipid metabolism in unclassified Muribaculaceae (metagenomic species pangenome msp_1836)
Subsystem of Gut microbiome atlas model msp_1836, a genome-scale metabolic model of unclassified Muribaculaceae (metagenomic species pangenome msp_1836). It holds 5 reactions.
The model file names no subsystems; reactions are grouped by the subsystem or pathway that their identifiers have in BiGG, VMH, KEGG or MetaCyc, so a group may be only a fragment of its pathway.

- H2O + LacCer -> beta D-Galactose + Glucocerebroside in the cytosol. beta-D-Galactosyl-1,4-beta-D-glucosylceramide galactohydrolase (EC 3.2.1.23), no gene assigned.
- H2O + Glucocerebroside -> D-Glucose + Ceramide in the cytosol. D-Glucosyl-N-acylsphingosine glucohydrolase (EC 3.2.1.45), no gene assigned.
- H2O + GM4 -> Neu5Ac + Cerebroside in the cytosol. Acylneuraminyl hydrolase (EC 3.2.1.18), no gene assigned.
- H2O + LacCer -> Galactose + Glucocerebroside in the cytosol. beta-D-Galactosyl-1,4-beta-D-glucosylceramide galactohydrolase (EC 3.2.1.23), no gene assigned.
- H2O + Digalactosylceramide -> Galactose + Cerebroside in the cytosol. Digalactosylceramide galactohydrolase (EC 3.2.1.22), no gene assigned.